Glycine biosynthesis in Cereibacter azotoformans

Class: Amino-acid biosynthesis. Proteins placed by automatic annotation (unreviewed entries).

Sub-pathway: glycine from L-serine
Step 1 of 1: glycine hydroxymethyltransferase (EC 2.1.2.1). Genes: glyA (C8J28_101260, A0A2T5KET5)
  (6R)-5,10-methylene-5,6,7,8-tetrahydrofolate + glycine + H2O = (6S)-5,6,7,8-tetrahydrofolate + L-serine [RHEA:15481]
